EMBL GEMs Arhodomonas aquaeolei DSM 8974: Amino acids and related molecules
Organism: Arhodomonas aquaeolei DSM 8974
8 reactions and 4 genes.
The model file names no subsystems; reactions are grouped by the subsystem or pathway that their identifiers have in BiGG, VMH, KEGG or MetaCyc, so a group may be only a fragment of its pathway.

1. Dihydroxy acid dehydratase  2 3 dihydroxy 3 methylpentanoate (DHAD3)
   (R)-2,3-Dihydroxy-3-methylpentanoate → H2O + R 2 Oxo 3 methylpentanoate  (cytosol)

2. Isoleucine dehydrogenase (ILEDHr), EC 1.4.1.20, 1.4.1.9
   H2O + L-Isoleucine + NAD+ ⇌ H+ + NADH + Ammonium + R 2 Oxo 3 methylpentanoate  (cytosol)
   Genes: WP_018716407.1

3. Histidinol phosphate transaminase (HSTPTr), EC 2.6.1.9
   L-Glutamate + 3-(Imidazol-4-yl)-2-oxopropyl phosphate → 2-Oxoglutarate + H+ + L-Histidinol phosphate  (cytosol)
   Genes: WP_018718592.1

4. Methylmalonate semialdehyde dehydrogenase  acylating (MMSDHir)
   CoA + NAD+ + S Methylmalonate semialdehyde → CO2 + NADH + Propanoyl-CoA  (cytosol)

5. L methionine R oxide reductase  trdrd (METSR_R1)
   Reduced thioredoxin + L methionine R oxide → H2O + L-Methionine + Oxidized thioredoxin  (cytosol)
   Genes: WP_018717811.1

6. L methionine R oxide  H2O2 (METSR_R2)
   Hydrogen peroxide + L-Methionine → H2O + L methionine R oxide  (cytosol)
   Genes: WP_018717811.1

7. L methionine S oxide reductase  H2O2 (METSR_S2)
   Hydrogen peroxide + L-Methionine → H2O + L Methionine S oxide  (cytosol)
   Genes: WP_018717782.1

8. L methionine S oxide reductase  trdrd (METSR_S1), EC 1.8.4.13, 1.8.4.14
   Reduced thioredoxin + L Methionine S oxide → H2O + L-Methionine + Oxidized thioredoxin  (cytosol)
   Genes: WP_018717782.1